# Photosynthesis > photophosphorylation > photosystem I > LHC-I complex > component LHCa5

Organism: Schrenkiella parvula
Source: MapMan bin assignment (PLAZA 5.0)

Genes assigned to this bin (1):
- Sp1g34140

Identifier: 1.1.4.1.5
Parent bin: Photosynthesis > photophosphorylation > photosystem I > LHC-I complex
